Enterobactin biosynthesis in Candidatus Pantoea varia

Class: Siderophore biosynthesis. Proteins placed by automatic annotation (unreviewed entries).

Member. Genes: SAMN05428971_0371 (A0A1I4WXF9)
  apo-[peptidyl-carrier protein] + CoA = holo-[peptidyl-carrier protein] + adenosine 3',5'-bisphosphate + H(+) [RHEA:46228]
  apo-[aryl-carrier protein] + CoA = holo-[aryl-carrier protein] + adenosine 3',5'-bisphosphate + H(+) [RHEA:48404]
